Coenzyme F0 biosynthesis in Candidatus Methanobinarius endosymbioticus

Class: Cofactor biosynthesis. Proteins placed by automatic annotation (unreviewed entries).

Member: 5-amino-6-(D-ribitylamino)uracil--L-tyrosine 4-hydroxyphenyl transferase (EC 2.5.1.147). Genes: cofH_2 (ALNOE001_00990, A0A366MG63)
  5-amino-6-(D-ribitylamino)uracil + L-tyrosine + S-adenosyl-L-methionine = 5-amino-5-(4-hydroxybenzyl)-6-(D-ribitylimino)-5,6-dihydrouracil + 2-iminoacetate + 5'-deoxyadenosine + L-methionine + H(+) [RHEA:55200]
Member: 7,8-didemethyl-8-hydroxy-5-deazariboflavin synthase (EC 4.3.1.32). Genes: cofG (ALNOE001_20530, A0A366M8E7)
  5-amino-5-(4-hydroxybenzyl)-6-(D-ribitylimino)-5,6-dihydrouracil + S-adenosyl-L-methionine = 7,8-didemethyl-8-hydroxy-5-deazariboflavin + 5'-deoxyadenosine + L-methionine + NH4(+) + H(+) [RHEA:55204]
